Amino acids and related molecules in Geodermatophilus pulveris DSM 46839
Subsystem of EMBL GEMs Geodermatophilus pulveris DSM 46839, a genome-scale metabolic model of Geodermatophilus pulveris DSM 46839. It holds 4 reactions and 3 genes.
The model file names no subsystems; reactions are grouped by the subsystem or pathway that their identifiers have in BiGG, VMH, KEGG or MetaCyc, so a group may be only a fragment of its pathway.

1. Dihydroxy acid dehydratase  2 3 dihydroxy 3 methylpentanoate (DHAD3)
   (R)-2,3-Dihydroxy-3-methylpentanoate => H2O + R 2 Oxo 3 methylpentanoate  (cytosol)

2. Isoleucine dehydrogenase (ILEDHr), EC 1.4.1.20, 1.4.1.9
   H2O + L-Isoleucine + Nicotinamide adenine dinucleotide <=> H+ + Nicotinamide adenine dinucleotide - reduced + Ammonium + R 2 Oxo 3 methylpentanoate  (cytosol)
   Genes: WP_089307450.1

3. Gamma glutamyltransferase (GGTAe2), EC 3.4.19, 3.4.19.13
   Reduced glutathione + H2O <=> Cys-Gly + L-Glutamate  (extracellular space)
   Genes: WP_089305788.1

4. Ornithine transaminase (ORNTA_1), EC 2.6.1.13
   2-Oxoglutarate + L Ornithine => L-Glutamate + L-Glutamate 5-semialdehyde  (cytosol)
   Genes: WP_089305288.1

Genes: WP_089305788.1, WP_089307450.1, WP_089305288.1